A KEGG organism pathway
Organism: Metamycoplasma cloacale (Prokaryotes > Bacteria > Mycoplasmatota > Metamycoplasma)
Projected from a reference pathway through KEGG orthologs, so not all of it need apply to this organism.

Reactions
- 10-Formyltetrahydrofolate => 5,10-Methenyltetrahydrofolate. 5,10-Methenyltetrahydrofolate + H2O <=> 10-Formyltetrahydrofolate + H+ (R01655, EC 3.5.4.9). Catalysed by methylenetetrahydrofolate dehydrogenase (NADP+) / methenyltetrahydrofolate cyclohydrolase: DK849_01925.
- 5,10-Methenyltetrahydrofolate => 5,10-Methylenetetrahydrofolate. 5,10-Methylenetetrahydrofolate + NADP+ <=> 5,10-Methenyltetrahydrofolate + NADPH (R01220, EC 1.5.1.5). Catalysed by methylenetetrahydrofolate dehydrogenase (NADP+) / methenyltetrahydrofolate cyclohydrolase: DK849_01925.
- Acetyl phosphate <=> Acetate. ATP + Acetate <=> ADP + Acetyl phosphate (R00315, EC 2.7.2.1). Catalysed by acetate kinase: DK849_01000.

Name of this pathway: Carbon fixation pathways in prokaryotes - Metamycoplasma cloacale
KEGG pathway mclo00720
Class: Metabolism > Energy metabolism
